# Protein export - Pyrobaculum oguniense
KEGG pathway pog03060
Organism: Pyrobaculum oguniense (Prokaryotes > Archaea > Thermoproteota > Pyrobaculum)
Projected from a reference pathway through KEGG orthologs, so not all of it need apply to this organism.
Class: Genetic Information Processing > Folding, sorting and degradation

[Genes]
Pogu_0256: Preprotein translocase subunit SecY [K03076]
Pogu_0363: Signal recognition particle GTPase [K03106; EC 3.6.5.4]
srp (Pogu_R0004): SRP RNA (7S) [K01983]
Pogu_0558: signal recognition particle-docking protein FtsY [K03110]
Pogu_0386: Signal recognition particle 19 kDa protein [K03105]
Pogu_1964: arsenite-activated ATPase ArsA [K01551; EC 7.3.2.7, 7.3.-.-]
Pogu_1692: twin arginine-targeting protein translocase, TatA/E family [K03116]
Pogu_1693: Sec-independent protein secretion pathway component TatC [K03118]
Pogu_0787: signal peptidase I, archaeal type [K13280; EC 3.4.21.89]
Pogu_2692: signal peptidase I, archaeal type [K13280; EC 3.4.21.89]
